Organism: Shewanella halifaxensis HAW-EB4. Proteins placed by automatic annotation (unreviewed entries).

Member: glutathione gamma-glutamate hydrolase (EC 3.4.19.13); gamma-glutamyltransferase (EC 2.3.2.2). Genes: Shal_2420 (B0TJI2)
  glutathione + H2O = L-cysteinylglycine + L-glutamate [RHEA:28807]
  an N-terminal (5-L-glutamyl)-[peptide] + an alpha-amino acid = 5-L-glutamyl amino acid + an N-terminal L-alpha-aminoacyl-[peptide] [RHEA:23904]
  an S-substituted glutathione + H2O = an S-substituted L-cysteinylglycine + L-glutamate [RHEA:59468]

Pathway: glutathione metabolism (sulfur metabolism) in Shewanella halifaxensis HAW-EB4.
